Neurotrophin signaling pathway - Myotis daubentonii (Daubenton's bat)
KEGG pathway mdt04722
Organism: Myotis daubentonii (Daubenton's bat) (Eukaryotes > Animals > Mammals > Chiroptera)
Genes are placed on KEGG's reference pathway by orthology. The organism may not use every step.
Class: Organismal Systems > Nervous system

Neurotrophins are a family of trophic factors involved in differentiation and survival of neural cells. The neurotrophin family consists of nerve growth factor (NGF), brain derived neurotrophic factor (BDNF), neurotrophin 3 (NT-3), and neurotrophin 4 (NT-4). Neurotrophins exert their functions through engagement of Trk tyrosine kinase receptors or p75 neurotrophin receptor (p75NTR). Neurotrophin/Trk signaling is regulated by connecting a variety of intracellular signaling cascades, which include MAPK pathway, PI-3 kinase pathway, and PLC pathway, transmitting positive signals like enhanced survival and growth. On the other hand, p75NTR transmits both positive and nagative signals. These signals play an important role for neural development and additional higher-order activities such as learning and memory.

## Interactions and regulation (reference wiring, genes placed by orthology)
- Key: -> activation, -| inhibition, => induced expression, =| repressed expression, --- binding, -+- dissociation, ..> indirect effect, -/- lost interaction, ... state change.
- NGF -> NTRK1; NGFR (binding/association)
- NTRK1 -> KIDINS220; SH2B2; SH2B3/SH2B1; SHC1 group (SHC1, SHC2, SHC3, SHC4); IRS1 (phosphorylation)
- NTRK1 -> FRS2; PLCG1/PLCG2
- NTRK1 --- GRB2; ABL1; MATK
- FRS2 --- CRK/CRKL
- CRK/CRKL --- RAPGEF1
- RAPGEF1 -> RAP1A/RAP1B/132225178 [RAP1B]
- RAP1A/RAP1B/132225178 [RAP1B] -> BRAF
- BRAF -> MAP2K1/MAP2K2
- MAP2K1/MAP2K2 -> MAPK1/MAPK3 (phosphorylation)
- MAPK1/MAPK3 -> RPS6KA6 group (RPS6KA6, RPS6KA3, RPS6KA1, RPS6KA2); RPS6KA5 (phosphorylation)
- MAPK1/MAPK3 -| HRAS/KRAS/NRAS (phosphorylation)
- HRAS/KRAS/NRAS -> RAF1/BRAF; PIK3R3 group (PIK3R3, PIK3R1, PIK3R2, PIK3CB, PIK3CA, PIK3CD)
- HRAS/KRAS/NRAS -> MAP3K3 (indirect effect)
- HRAS/KRAS/NRAS -> MAPK11 group (MAPK11, MAPK12, MAPK13, MAPK14) (phosphorylation, indirect effect)
- MAP3K3 -> MAP2K5 (phosphorylation)
- MAP2K5 -> MAPK7 (phosphorylation)
- MAPK7 -> RPS6KA6 group (phosphorylation)
- RPS6KA6 group -> ATF4 (phosphorylation)
- RPS6KA6 group -| HRAS/KRAS/NRAS (phosphorylation)
- ATF4 => BCL2
- RAF1/BRAF -> MAP2K1/MAP2K2 (phosphorylation)
- MAPK11 group -> MAPKAPK2 (phosphorylation)
- MAPKAPK2 -> ATF4
- PIK3R3 group -> AKT2 group (AKT2, AKT3, AKT1, 132234607 [AKT]); PDPK1 via Phosphatidylinositol-3,4,5-trisphosphate
- PDPK1 -> AKT2 group
- AKT2 group -> NFKBIB/NFKBIA/NFKBIE (phosphorylation, indirect effect)
- AKT2 group -| FOXO3; BAD; GSK3B (phosphorylation)
- FOXO3 => FASLG
- NFKBIB/NFKBIA/NFKBIE -+- NFKB1/RELA
- RPS6KA5 -> ATF4 (phosphorylation)
- KIDINS220 --- CRK/CRKL
- SH2B3/SH2B1 --- GRB2
- GRB2 --- SOS1/SOS2; PTPN11
- PTPN11 --- PIK3R3 group
- SOS1/SOS2 -> HRAS/KRAS/NRAS
- SH2B2 --- GRB2
- IRS1 -> PIK3R3 group
- SHC1 group --- GAB1; GRB2
- GAB1 --- PIK3R3 group
- PLCG1/PLCG2 -> PRKCD via Diacylglycerol
- PLCG1/PLCG2 -> CALM2 group (CALM2, CALML5, CALM3, CALM1, CALML6, CALML4, 132211419 [CALM], 132215294 [CALM], 132231104 [CALM]) via Calcium cation
- CALM2 group -> CAMK2B group (CAMK2B, CAMK2G, CAMK2D, CAMK2A, CAMK4)
- CAMK2B group -> ATF4 (indirect effect)
- PRKCD -> MAP2K1/MAP2K2
- NGFR --- ARHGDIA/ARHGDIB/ARHGDIG; PRDM4; MAGED1; TRAF6; RIPK2; IRAK1 group (IRAK1, IRAK2, IRAK3, IRAK4); SORT1
- NGFR -| RHOA/132216059 [RHOA]/132240692 [RHOA]
- NGFR -> CDC42/132231587 [CDC42]; RAC1/132217017 [RAC1]; BEX3
- NGFR -| PIK3R3 group via N-Acylsphingosine
- ARHGDIA/ARHGDIB/ARHGDIG -> RHOA/132216059 [RHOA]/132240692 [RHOA]
- TRAF6 -> MAPK8/MAPK10/MAPK9
- MAPK8/MAPK10/MAPK9 -> JUN; TP53
- TP53 -> BAX
- BEX3 --- YWHAE
- RAC1/132217017 [RAC1] -> MAP3K1; MAP3K5
- MAP3K5 -> MAP2K7
- MAP2K7 -> MAPK8/MAPK10/MAPK9
- MAP3K1 -> MAP2K7
- CDC42/132231587 [CDC42] -> MAP3K1; MAP3K5
- BDNF -> NTRK2; NGFR (binding/association)
- NTRK2 -> SH2B2; SH2B3/SH2B1; SHC1 group; IRS1 (phosphorylation)
- NTRK2 --- GRB2; ABL1; MATK
- NTRK2 -> PLCG1/PLCG2
- NTF4 -> NTRK2; NGFR (binding/association)
- NTF3 -> NTRK1; NTRK2; NTRK3; NGFR (binding/association)
- NTRK3 -> SH2B2; SH2B3/SH2B1; SHC1 group; IRS1 (phosphorylation)
- NTRK3 --- GRB2; ABL1; MATK
- NTRK3 -> PLCG1/PLCG2
- TP73 -| TP53
- the complex of IRAK1 group + TRAF6 -> IKBKB (indirect effect)
- IKBKB phosphorylates NFKBIB/NFKBIA/NFKBIE

## Genes
- PIK3CB (132215517): phosphatidylinositol 4,5-bisphosphate 3-kinase catalytic subunit beta isoform isoform X1 [K00922; EC 2.7.1.153]
- PIK3CA (132230128): phosphatidylinositol 4,5-bisphosphate 3-kinase catalytic subunit alpha isoform isoform X1 [K00922; EC 2.7.1.153]
- PIK3CD (132231710): phosphatidylinositol 4,5-bisphosphate 3-kinase catalytic subunit delta isoform isoform X1 [K00922; EC 2.7.1.153]
- PLCG1 (132239948): 1-phosphatidylinositol 4,5-bisphosphate phosphodiesterase gamma-1 isoform X1 [K01116; EC 3.1.4.11]
- BAD (132241476): bcl2-associated agonist of cell death isoform X1 [K02158]
- BAX (132216620): apoptosis regulator BAX [K02159]
- BCL2 (132239657): apoptosis regulator Bcl-2 isoform X1 [K02161]
- 132211419: calmodulin [K02183]
- CALM2 (132213391): calmodulin-2 [K02183]
- CALML5 (132215288): calmodulin-like protein 5 [K02183]
- 132215294: calmodulin [K02183]
- CALM3 (132216698): calmodulin-3 [K02183]
- CALM1 (132230575): calmodulin-1 [K02183]
- 132231104: calmodulin [K02183]
- CALML6 (132231779): calmodulin-like protein 6 [K02183]
- CALML4 (132235203): calmodulin-like protein 4 isoform X1 [K02183]
- NFKB1 (132215694): nuclear factor NF-kappa-B p105 subunit isoform X1 [K02580]
- NFKBIB (132216920): NF-kappa-B inhibitor beta isoform X1 [K02581]
- NGF (132220343): beta-nerve growth factor [K02582]
- NGFR (132218853): tumor necrosis factor receptor superfamily member 16 [K02583]
- PIK3R3 (132231240): phosphatidylinositol 3-kinase regulatory subunit gamma isoform X1 [K02649]
- PIK3R1 (132233575): phosphatidylinositol 3-kinase regulatory subunit alpha isoform X1 [K02649]
- PIK3R2 (132234815): phosphatidylinositol 3-kinase regulatory subunit beta [K02649]
- HRAS (132241831): GTPase HRas isoform X1 [K02833]
- GSK3B (132230375): glycogen synthase kinase-3 beta isoform X1 [K03083; EC 2.7.11.26]
- SOS1 (132213451): son of sevenless homolog 1 isoform X1 [K03099]
- SOS2 (132234986): son of sevenless homolog 2 isoform X1 [K03099]
- TRAF6 (132241254): TNF receptor-associated factor 6 isoform X1 [K03175; EC 2.3.2.27]
- NTRK1 (132220304): high affinity nerve growth factor receptor [K03176; EC 2.7.10.1]
- RAP1A (132220747): ras-related protein Rap-1A isoform X1 [K04353]
- BDNF (132241082): LOW QUALITY PROTEIN: brain-derived neurotrophic factor [K04355]
- NTF3 (132227172): neurotrophin-3 isoform X1 [K04356]
- NTRK2 (132212039): BDNF/NT-3 growth factors receptor isoform X1 [K04360; EC 2.7.10.1]
- GRB2 (132219091): growth factor receptor-bound protein 2 isoform X1 [K04364]
- BRAF (132242840): serine/threonine-protein kinase B-raf isoform X1 [K04365; EC 2.7.11.1]
- RAF1 (132215436): RAF proto-oncogene serine/threonine-protein kinase isoform X1 [K04366; EC 2.7.11.1]
- MAP2K1 (132235370): dual specificity mitogen-activated protein kinase kinase 1 [K04368; EC 2.7.12.2]
- MAP2K2 (132235183): dual specificity mitogen-activated protein kinase kinase 2 isoform X1 [K04369; EC 2.7.12.2]
- MAPK1 (132222289): mitogen-activated protein kinase 1 [K04371; EC 2.7.11.24]
- MAPK3 (132232782): mitogen-activated protein kinase 3 [K04371; EC 2.7.11.24]
- RPS6KA6 (132223240): ribosomal protein S6 kinase alpha-6 isoform X1 [K04373; EC 2.7.11.1]
- RPS6KA3 (132223323): ribosomal protein S6 kinase alpha-3 isoform X1 [K04373; EC 2.7.11.1]
- RPS6KA1 (132231484): ribosomal protein S6 kinase alpha-1 isoform X1 [K04373; EC 2.7.11.1]
- RPS6KA2 (132236704): ribosomal protein S6 kinase alpha-2 isoform X1 [K04373; EC 2.7.11.1]
- ATF4 (132226928): cyclic AMP-dependent transcription factor ATF-4 [K04374]
- FASLG (132220415): tumor necrosis factor ligand superfamily member 6 [K04389]
- 132217017: Ras-related C3 botulinum toxin substrate 1 [K04392]
- RAC1 (132236015): ras-related C3 botulinum toxin substrate 1 isoform X1 [K04392]
- CDC42 (132231564): cell division control protein 42 homolog isoform X1 [K04393]
- 132231587: cell division control protein 42 [K04393]
- MAP3K1 (132233809): mitogen-activated protein kinase kinase kinase 1 isoform X1 [K04416; EC 2.7.11.25]
- MAP3K3 (132218565): mitogen-activated protein kinase kinase kinase 3 isoform X1 [K04421; EC 2.7.11.25]
- MAP3K5 (132236918): mitogen-activated protein kinase kinase kinase 5 isoform X1 [K04426; EC 2.7.11.25]
- MAP2K7 (132234663): dual specificity mitogen-activated protein kinase kinase 7 isoform X1 [K04431; EC 2.7.12.2]
- CRK (132218258): adapter molecule crk isoform X1 [K04438]
- CRKL (132221880): crk-like protein [K04438]
- MAPK8 (132214715): mitogen-activated protein kinase 8 isoform X1 [K04440; EC 2.7.11.24]
- MAPK10 (132216708): mitogen-activated protein kinase 10 isoform X1 [K04440; EC 2.7.11.24]
- MAPK9 (132234601): mitogen-activated protein kinase 9 isoform X1 [K04440; EC 2.7.11.24]
- MAPK11 (132226843): mitogen-activated protein kinase 11 isoform X1 [K04441; EC 2.7.11.24]
- MAPK12 (132226858): mitogen-activated protein kinase 12 isoform X1 [K04441; EC 2.7.11.24]
- MAPK13 (132237408): mitogen-activated protein kinase 13 [K04441; EC 2.7.11.24]
- MAPK14 (132237411): mitogen-activated protein kinase 14 isoform X1 [K04441; EC 2.7.11.24]
- MAPKAPK2 (132220702): MAP kinase-activated protein kinase 2 [K04443; EC 2.7.11.1]
- RPS6KA5 (132230524): ribosomal protein S6 kinase alpha-5 isoform X1 [K04445; EC 2.7.11.1]
- JUN (132231012): transcription factor Jun [K04448]
- TP53 (132218058): cellular tumor antigen p53 isoform X1 [K04451]
- AKT2 (132216889): RAC-beta serine/threonine-protein kinase [K04456; EC 2.7.11.1]
- AKT3 (132222407): RAC-gamma serine/threonine-protein kinase isoform X1 [K04456; EC 2.7.11.1]
- AKT1 (132228444): LOW QUALITY PROTEIN: RAC-alpha serine/threonine-protein kinase [K04456; EC 2.7.11.1]
- 132234607: RAC serine/threonine-protein kinase [K04456; EC 2.7.11.1]
- MAP2K5 (132235244): dual specificity mitogen-activated protein kinase kinase 5 isoform X1 [K04463; EC 2.7.12.2]
- MAPK7 (132217935): mitogen-activated protein kinase 7 isoform X1 [K04464; EC 2.7.11.24]
- PSEN1 (132231756): presenilin 1 [K04505; EC 3.4.23.-]
- RHOA (132215861): transforming protein RhoA [K04513]
- 132216059: Ras homolog gene family, member A [K04513]
- 132240692: Ras homolog gene family, member A [K04513]
- CAMK2B (132211241): calcium/calmodulin-dependent protein kinase (CaM kinase) II [K04515; EC 2.7.11.17]
- CAMK2G (132214811): calcium/calmodulin-dependent protein kinase (CaM kinase) II [K04515; EC 2.7.11.17]
- CAMK2D (132234551): calcium/calmodulin-dependent protein kinase (CaM kinase) II [K04515; EC 2.7.11.17]
- CAMK2A (132235849): calcium/calmodulin-dependent protein kinase (CaM kinase) II [K04515; EC 2.7.11.17]
- PSEN2 (132222537): presenilin 2 [K04522; EC 3.4.23.-]
- IRAK1 (132224970): interleukin-1 receptor-associated kinase 1 isoform X1 [K04730; EC 2.7.11.1]
- IRAK2 (132215380): interleukin-1 receptor-associated kinase 2 [K04731; EC 2.7.11.1]
- IRAK3 (132227879): interleukin-1 receptor-associated kinase 3 [K04732; EC 2.7.11.1]
- IRAK4 (132227478): interleukin-1 receptor-associated kinase 4 isoform X1 [K04733; EC 2.7.11.1]
- NFKBIA (132241763): NF-kappa-B inhibitor alpha [K04734]
- RELA (132241412): transcription factor p65 isoform X1 [K04735]
- NTRK3 (132222852): neurotrophic tyrosine kinase, receptor type 3 [K05101; EC 2.7.10.1]
- PLCG2 (132217215): 1-phosphatidylinositol 4,5-bisphosphate phosphodiesterase gamma-2 isoform X1 [K05859; EC 3.1.4.11]
- CAMK4 (132233368): calcium/calmodulin-dependent protein kinase type IV [K05869; EC 2.7.11.17]
- NFKBIE (132237277): NF-kappa-B inhibitor epsilon [K05872]
- PRKCD (132215291): novel protein kinase C delta type [K06068; EC 2.7.11.13]
- PDPK1 (132232956): LOW QUALITY PROTEIN: 3-phosphoinositide-dependent protein kinase 1 [K06276; EC 2.7.11.1]
- RAPGEF1 (132212498): rap guanine nucleotide exchange factor 1 isoform X1 [K06277]
- SHC1 (132220603): SHC-transforming protein 1 isoform X1 [K06279]
- ABL1 (132212489): tyrosine-protein kinase ABL1 isoform X1 [K06619; EC 2.7.10.2]
- YWHAE (132218260): 14-3-3 protein epsilon [K06630]
- SH2B2 (132233224): SH2B adapter protein 2 [K07193]
- IKBKB (132228611): inhibitor of nuclear factor kappa-B kinase subunit beta isoform X1 [K07209; EC 2.7.11.10]
- PTPN11 (132221796): tyrosine-protein phosphatase non-receptor type 11 isoform X1 [K07293; EC 3.1.3.48]
- KRAS (132227384): GTPase KRas isoform X1 [K07827]
- NRAS (132221210): GTPase NRas [K07828]
- 132225178: Ras-related protein Rap-1B [K07836]
- RAP1B (132227892): ras-related protein Rap-1b isoform X1 [K07836]
- RIPK2 (132220040): receptor-interacting serine/threonine-protein kinase 2 [K08846; EC 2.7.11.1]
- MATK (132235185): megakaryocyte-associated tyrosine kinase [K08888; EC 2.7.10.2]
- FOXO3 (132237018): forkhead box protein O3 [K09408]
- GAB1 (132235497): GRB2-associated-binding protein 1 isoform X1 [K09593]
- TP73 (132231754): tumor protein p73 [K10148]
- SORT1 (132221361): sortilin [K12388]
- NTF4 (132216614): neurotrophin-4 [K12457]
- SH2B3 (132221846): SH2B adaptor protein 1/3 [K12459]
- SH2B1 (132232807): SH2B adaptor protein 1/3 [K12459]
- KIDINS220 (132213664): ankyrin repeat-rich membrane spanning protein [K12460]
- FRS2 (132227919): fibroblast growth factor receptor substrate 2 [K12461]
- ARHGDIA (132219215): Rho GDP-dissociation inhibitor [K12462]
- ARHGDIB (132227337): Rho GDP-dissociation inhibitor [K12462]
- ARHGDIG (132232841): Rho GDP-dissociation inhibitor [K12462]
- PRDM4 (132227056): PR domain zinc finger protein 4 [K12463; EC 2.1.1.-]
- MAGED1 (132223305): melanoma-associated antigen D1 [K12464]
- BEX3 (132223791): protein BEX3 [K12465]
- IRS1 (132238297): insulin receptor substrate 1 [K16172]
- SHC2 (132235316): SHC-transforming protein 2 [K17447]
- SHC3 (132211802): SHC-transforming protein 3 [K17448]
- SHC4 (132237519): SHC-transforming protein 4 [K17449]
